A KEGG organism pathway
Organism: Salicibibacter kimchii (Prokaryotes > Bacteria > Bacilli > Salicibibacter)
Derived from the reference map by orthology, which does not show that the pathway is active here.
Only part of this genome's gene assignments is listed here.

Reaction sequence 1 (genes listed for only part of it)
(1) Chorismate => 3-[(1-Carboxyvinyl)oxy]benzoate. Chorismate <=> 3-[(1-Carboxyvinyl)oxy]benzoate + H2O (R10666, EC 4.2.1.151). Catalysed by chorismate dehydratase: DT065_01855.
(2) 3-[(1-Carboxyvinyl)oxy]benzoate => 6-Amino-6-deoxyfutalosine. S-Adenosyl-L-methionine + 3-[(1-Carboxyvinyl)oxy]benzoate + H2O <=> 6-Amino-6-deoxyfutalosine + L-Methionine + HCO3- (R10667, EC 2.5.1.120). Catalysed by aminodeoxyfutalosine synthase: DT065_08895.
(3) 6-Amino-6-deoxyfutalosine => Futalosine. Reaction R10695.
(4) Futalosine => Dehypoxanthine futalosine. Futalosine + H2O <=> Dehypoxanthine futalosine + Hypoxanthine (R08587, EC 3.2.2.26). Catalysed by futalosine hydrolase: DT065_15475.
(5) Dehypoxanthine futalosine => Cyclic dehypoxanthine futalosine. Dehypoxanthine futalosine + S-Adenosyl-L-methionine <=> Cyclic dehypoxanthine futalosine + 5'-Deoxyadenosine + L-Methionine (R08588, EC 1.21.98.1). Catalysed by cyclic dehypoxanthinyl futalosine synthase: mqnC (DT065_07425).
(6) Cyclic dehypoxanthine futalosine => 1,4-Dihydroxy-6-naphthoate. Cyclic dehypoxanthine futalosine <=> 1,4-Dihydroxy-6-naphthoate + Glycerone (R08589, EC 4.1.99.29). Catalysed by 5,8-dihydroxy-2-naphthoate synthase: DT065_15480.

Further reactions
- 1,4-Dihydroxy-2-naphthoyl-CoA => 1,4-Dihydroxy-2-naphthoate. 1,4-Dihydroxy-2-naphthoyl-CoA + H2O <=> 1,4-Dihydroxy-2-naphthoate + CoA (R07262, EC 3.1.2.28). Catalysed by 1,4-dihydroxy-2-naphthoyl-CoA hydrolase: DT065_02720.
- 4-Hydroxybenzoate + all-trans-Polyprenyl diphosphate => 4-Hydroxy-3-polyprenylbenzoate. all-trans-Polyprenyl diphosphate + 4-Hydroxybenzoate <=> 4-Hydroxy-3-polyprenylbenzoate + Diphosphate (R05000, EC 2.5.1.39). Catalysed by 4-hydroxybenzoate polyprenyltransferase: DT065_01845.
- 2-Methoxy-6-all-trans-polyprenyl-1,4-benzoquinol => 5-Methoxy-2-methyl-3-(all-trans-polyprenyl)benzene-1,4-diol. S-Adenosyl-L-methionine + 2-Methoxy-6-all-trans-polyprenyl-1,4-benzoquinol <=> S-Adenosyl-L-homocysteine + 5-Methoxy-2-methyl-3-(all-trans-polyprenyl)benzene-1,4-diol (R09737, EC 2.1.1.201). Catalysed by demethylmenaquinone methyltransferase / 2-methoxy-6-polyprenyl-1,4-benzoquinol methylase: DT065_01840.
- Demethylmenaquinol => Menaquinol. Demethylmenaquinol + S-Adenosyl-L-methionine <=> Menaquinol + S-Adenosyl-L-homocysteine (R09736, EC 2.1.1.163). Catalysed by demethylmenaquinone methyltransferase / 2-methoxy-6-polyprenyl-1,4-benzoquinol methylase: DT065_01840.
- 4-Hydroxy-3-polyprenylbenzoate => 2-Polyprenylphenol. 2-Polyprenylphenol + CO2 <=> 4-Hydroxy-3-polyprenylbenzoate (R04985, EC 4.1.1.98). Catalysed by 4-hydroxy-3-polyprenylbenzoate decarboxylase: DT065_16950; flavin prenyltransferase: DT065_01850.
- Phylloquinone => Phylloquinol. Phylloquinone + NADH + H+ <=> Phylloquinol + NAD+ (R03816, EC 1.6.5.2). Catalysed by NAD(P)H dehydrogenase (quinone): DT065_06610; NAD(P)H dehydrogenase (quinone): DT065_09185, DT065_15635.
- Menaquinone => Menaquinol. Menaquinone + H+ + NADH <=> Menaquinol + NAD+ (R02964, EC 1.6.5.2). Catalysed by NAD(P)H dehydrogenase (quinone): DT065_06610; NAD(P)H dehydrogenase (quinone): DT065_09185, DT065_15635.
- 2-Polyprenyl-6-methoxy-1,4-benzoquinone + S-Adenosyl-L-methionine <=> 2-Polyprenyl-3-methyl-6-methoxy-1,4-benzoquinone + S-Adenosyl-L-homocysteine (R08774). Catalysed by demethylmenaquinone methyltransferase / 2-methoxy-6-polyprenyl-1,4-benzoquinol methylase: DT065_01840.

Name of this pathway: Ubiquinone and other terpenoid-quinone biosynthesis - Salicibibacter kimchii
KEGG pathway rue00130
Class: Metabolism > Metabolism of cofactors and vitamins
